Organism: Aliigemmobacter aestuarii. Proteins placed by automatic annotation (unreviewed entries).

Sub-pathway: L-serine from 3-phospho-D-glycerate
Step 1 of 3: phosphoglycerate dehydrogenase (EC 1.1.1.95). Genes: E7811_08730 (A0A4S3MTB8)
  (2R)-3-phosphoglycerate + NAD(+) = 3-phosphooxypyruvate + NADH + H(+) [RHEA:12641]
Step 2 of 3: phosphoserine transaminase (EC 2.6.1.52). Genes: E7811_08735 (A0A4S3MT51)
  O-phospho-L-serine + 2-oxoglutarate = 3-phosphooxypyruvate + L-glutamate [RHEA:14329]
Step 3 of 3: phosphoserine phosphatase (EC 3.1.3.3). Genes: serB (E7811_08740, A0A4S3MTH6)
  O-phospho-L-serine + H2O = L-serine + phosphate [RHEA:21208]
  O-phospho-D-serine + H2O = D-serine + phosphate [RHEA:24873]

Pathway: L-serine biosynthesis (amino-acid biosynthesis) in Aliigemmobacter aestuarii.
